Glycolysis / Gluconeogenesis in Spirosoma rigui KCTC 12531
Subsystem of EMBL GEMs Spirosoma rigui KCTC 12531, a genome-scale metabolic model of Spirosoma rigui KCTC 12531. It holds 19 reactions and 26 genes.
The model file names no subsystems; reactions are grouped by the subsystem or pathway that their identifiers have in BiGG, VMH, KEGG or MetaCyc, so a group may be only a fragment of its pathway.

- Ethanol + NADP+ <=> Acetaldehyde + H+ + NADPH in the cytosol. Alcohol dehydrogenase (ethanol, NADP) (EC 1.1.1.1, 1.1.1.184, 1.1.1.2), encoded by B5M14_RS03925 or B5M14_RS06060 or B5M14_RS22675.
- D-Glycerate 2-phosphate <=> H2O + Phosphoenolpyruvate in the cytosol. Enolase (EC 4.2.1.11), encoded by eno.
- ADP + H+ + Phosphoenolpyruvate => ATP + Pyruvate in the cytosol. Pyruvate kinase (EC 2.7.1.40), encoded by pyk or fabF.
- ATP + H2O + Pyruvate => AMP + 2 H+ + Phosphoenolpyruvate + Phosphate in the cytosol. Phosphoenolpyruvate synthase (EC 2.7.9.2), encoded by ppsA.
- Beta D glucose 6 phosphate <=> D-Fructose 6-phosphate in the cytosol. Glucose 6 phosphate isomerase (EC 5.3.1.9), no gene assigned.
- ATP + D-Fructose 6-phosphate => ADP + D-Fructose 1,6-bisphosphate + H+ in the cytosol. Phosphofructokinase (EC 2.7.1.11), encoded by B5M14_RS01015 or pfkA.
- D-Fructose 1,6-bisphosphate <=> Dihydroxyacetone phosphate + Glyceraldehyde 3-phosphate in the cytosol. Fructose-bisphosphate aldolase (EC 4.1.2.13), encoded by fbaA.
- Dihydroxyacetone phosphate <=> Glyceraldehyde 3-phosphate in the cytosol. Triose-phosphate isomerase (EC 5.3.1.1), encoded by tpiA or B5M14_RS12510.
- Glyceraldehyde 3-phosphate + NAD+ + Phosphate <=> 3-Phospho-D-glyceroyl phosphate + H+ + NADH in the cytosol. Glyceraldehyde-3-phosphate dehydrogenase (EC 1.2.1.59), encoded by gap.
- 3-Phospho-D-glycerate + ATP <=> 3-Phospho-D-glyceroyl phosphate + ADP in the cytosol. Phosphoglycerate kinase (EC 2.7.2.3), encoded by B5M14_RS12510.
- D-Glucose 6-phosphate <=> D-Fructose 6-phosphate in the cytosol. Glucose-6-phosphate isomerase (EC 5.3.1.9), encoded by pgi.
- NAD+ + Dihydrolipolprotein => H+ + NADH + Lipoylprotein in the cytosol. Glycine-cleavage complex (EC 1.8.1.4), encoded by lpdA.
- ATP + D-Glucose => ADP + D-Glucose 6-phosphate + H+ in the cytosol. Hexokinase (D-glucose:ATP) (EC 2.7.1.2), encoded by B5M14_RS02700 or B5M14_RS03845 or B5M14_RS13725.
- D-Glycerate 2-phosphate <=> 3-Phospho-D-glycerate in the cytosol. Phosphoglycerate mutase (EC 5.4.2.12), encoded by B5M14_RS11160 or B5M14_RS22045 or gpmI.
- Glycogen => Branching glycogen in the cytosol. 1,4-alpha-glucan branching enzyme (glycogen -> bglycogen) (EC 2.4.1.18), encoded by glgB.
- Branching glycogen => Glycogen in the cytosol. Glycogen debranching enzyme (bglycogen -> glycogen) (EC 2.4.1.18), encoded by glgX.
- Glycogen + Phosphate => D-Glucose 1-phosphate in the cytosol. Glycogen phosphorylase, encoded by glgB.
- ATP + D-Glucose 1-phosphate + H+ => ADPglucose + Diphosphate in the cytosol. Glucose-1-phosphate adenylyltransferase (EC 2.7.7.27), encoded by galU.
- ADPglucose => ADP + Glycogen + H+ in the cytosol. Glycogen synthase (ADPGlc) (EC 2.4.1.21), encoded by bshA or B5M14_RS23765.